Folate biosynthesis - Deinococcus psychrotolerans
KEGG pathway dph00790
Organism: Deinococcus psychrotolerans (Prokaryotes > Bacteria > Deinococcota > Deinococcus)
The steps and any description are KEGG's general ones. This genome's genes are matched to them by orthology.
Class: Metabolism > Metabolism of cofactors and vitamins

## Molybdenum cofactor biosynthesis, GTP => molybdenum cofactor (module M00880, complete in this genome)
(1) GTP => (8S)-3',8-Cyclo-7,8-dihydroguanosine 5'-triphosphate. GTP + S-Adenosyl-L-methionine + Reduced acceptor <=> (8S)-3',8-Cyclo-7,8-dihydroguanosine 5'-triphosphate + 5'-Deoxyadenosine + L-Methionine + Acceptor (R09394, EC 4.1.99.22). Catalysed by GTP 3',8-cyclase: moaA (EHF33_01000).
(2) (8S)-3',8-Cyclo-7,8-dihydroguanosine 5'-triphosphate => Precursor Z. (8S)-3',8-Cyclo-7,8-dihydroguanosine 5'-triphosphate + H2O <=> Precursor Z + Diphosphate (R11372, EC 4.6.1.17). Catalysed by cyclic pyranopterin monophosphate synthase: moaC (EHF33_04010).
(3) Precursor Z => Molybdopterin. Precursor Z + 2 Thiocarboxy-[sulfur-carrier protein] <=> Molybdopterin + 2 Sulfur-carrier protein (R09395, EC 2.8.1.12). Catalysed by MoaE-MoaD fusion protein: moaD (EHF33_10180).
(4) Molybdopterin => Adenylated molybdopterin. ATP + Molybdopterin <=> Diphosphate + Adenylated molybdopterin (R09726, EC 2.7.7.75). Catalysed by molybdopterin adenylyltransferase: EHF33_05175.
(5) Adenylated molybdopterin => Molybdoenzyme molybdenum cofactor. Adenylated molybdopterin + Molybdate <=> Molybdoenzyme molybdenum cofactor + AMP + H2O (R09735, EC 2.10.1.1). Catalysed by molybdopterin molybdotransferase: EHF33_10035.

## Tetrahydrofolate biosynthesis, GTP => THF (module M00126, partly present)
(1) GTP => Formamidopyrimidine nucleoside triphosphate. GTP + H2O <=> Formamidopyrimidine nucleoside triphosphate (R00428, EC 3.5.4.16). Catalysed by GTP cyclohydrolase IA: folE (EHF33_11765).
(2) Formamidopyrimidine nucleoside triphosphate => 2,5-Diaminopyrimidine nucleoside triphosphate. Formamidopyrimidine nucleoside triphosphate + H2O <=> 2,5-Diaminopyrimidine nucleoside triphosphate + Formate (R05046, EC 3.5.4.16). Catalysed by GTP cyclohydrolase IA: folE.
(3) 2,5-Diaminopyrimidine nucleoside triphosphate <=> 2,5-Diamino-6-(5'-triphosphoryl-3',4'-trihydroxy-2'-oxopentyl)-amino-4-oxopyrimidine (R05048, EC 3.5.4.16). Catalysed by GTP cyclohydrolase IA: folE.
(4) 2,5-Diamino-6-(5'-triphosphoryl-3',4'-trihydroxy-2'-oxopentyl)-amino-4-oxopyrimidine => 7,8-Dihydroneopterin 3'-triphosphate. 7,8-Dihydroneopterin 3'-triphosphate + H2O <=> 2,5-Diamino-6-(5'-triphosphoryl-3',4'-trihydroxy-2'-oxopentyl)-amino-4-oxopyrimidine (R04639, EC 3.5.4.16). Catalysed by GTP cyclohydrolase IA: folE.
(5) 7,8-Dihydroneopterin 3'-triphosphate => Dihydroneopterin phosphate. Reaction R04638. No gene is listed for this step.
(6) Dihydroneopterin phosphate => 7,8-Dihydroneopterin. Reaction R04621. No gene is listed for this step.
* Alternative to steps 5-6: 7,8-Dihydroneopterin 3'-triphosphate => 7,8-Dihydroneopterin. 7,8-Dihydroneopterin 3'-triphosphate + 3 H2O <=> 7,8-Dihydroneopterin + 3 Orthophosphate (R04620, EC 3.1.3.1). Catalysed by alkaline phosphatase: EHF33_03810.
(7) 7,8-Dihydroneopterin => 6-(Hydroxymethyl)-7,8-dihydropterin. 7,8-Dihydroneopterin <=> Glycolaldehyde + 6-(Hydroxymethyl)-7,8-dihydropterin (R03504, EC 4.1.2.25). Catalysed by 7,8-dihydroneopterin aldolase/epimerase/oxygenase: folB (EHF33_02590).
(8) 6-(Hydroxymethyl)-7,8-dihydropterin => 6-Hydroxymethyl-7,8-dihydropterin diphosphate. ATP + 6-(Hydroxymethyl)-7,8-dihydropterin <=> AMP + 6-Hydroxymethyl-7,8-dihydropterin diphosphate (R03503, EC 2.7.6.3). Catalysed by 2-amino-4-hydroxy-6-hydroxymethyldihydropteridine diphosphokinase: folK (EHF33_02595).
(9) From the product of step 7: 6-(Hydroxymethyl)-7,8-dihydropterin => Dihydropteroate. 6-(Hydroxymethyl)-7,8-dihydropterin + 4-Aminobenzoate <=> Dihydropteroate + H2O (R03066, EC 2.5.1.15). Catalysed by dihydropteroate synthase: folP (EHF33_02585).
(10) From the product of step 8: 6-Hydroxymethyl-7,8-dihydropterin diphosphate => Dihydropteroate. 6-Hydroxymethyl-7,8-dihydropterin diphosphate + 4-Aminobenzoate <=> Diphosphate + Dihydropteroate (R03067, EC 2.5.1.15). Catalysed by dihydropteroate synthase: folP.
(11) Dihydropteroate => Dihydrofolate. ATP + Dihydropteroate + L-Glutamate <=> ADP + Orthophosphate + Dihydrofolate (R02237, EC 6.3.2.12, 6.3.2.17). Catalysed by dihydrofolate synthase / folylpolyglutamate synthase: EHF33_07010, EHF33_13015.
(12) Dihydrofolate <=> Tetrahydrofolate. Reaction R00936 or R00939. No gene is listed for this step.

## Further reactions
* 7,8-Dihydroneopterin => 7,8-Dihydroxanthopterin. 7,8-Dihydroneopterin + Oxygen <=> 7,8-Dihydroxanthopterin + Formate + Glycolaldehyde (R11037, EC 1.13.11.81). Catalysed by 7,8-dihydroneopterin aldolase/epimerase/oxygenase: folB.
* 7,8-Dihydroneopterin <=> 7,8-Dihydromonapterin (R11073, EC 5.1.99.8). Catalysed by 7,8-dihydroneopterin aldolase/epimerase/oxygenase: folB.
* Tetrahydrofolate <=> THF-L-glutamate. ATP + Tetrahydrofolate + L-Glutamate <=> ADP + Orthophosphate + THF-L-glutamate (R00942, EC 6.3.2.17). Catalysed by dihydrofolate synthase / folylpolyglutamate synthase: EHF33_07010, EHF33_13015.
* 4a-Hydroxytetrahydrobiopterin => Dihydrobiopterin. 4a-Hydroxytetrahydrobiopterin <=> Dihydrobiopterin + H2O (R04734, EC 4.2.1.96). Catalysed by 4a-hydroxytetrahydrobiopterin dehydratase: EHF33_00860.
* Molybdoenzyme molybdenum cofactor => Guanylyl molybdenum cofactor. Molybdoenzyme molybdenum cofactor + GTP <=> Guanylyl molybdenum cofactor + Diphosphate (R11581, EC 2.7.7.77). Catalysed by molybdenum cofactor guanylyltransferase: EHF33_06875.
* Molybdoenzyme molybdenum cofactor => Cytidylyl molybdenum cofactor. Molybdoenzyme molybdenum cofactor + CTP <=> Cytidylyl molybdenum cofactor + Diphosphate (R11582, EC 2.7.7.76). Catalysed by molybdenum cofactor cytidylyltransferase: EHF33_11010.
* THF-polyglutamate <=> THF-polyglutamate. ATP + THF-polyglutamate(n) + L-Glutamate <=> ADP + Orthophosphate + THF-polyglutamate(n+1) (R04241, EC 6.3.2.17). Catalysed by dihydrofolate synthase / folylpolyglutamate synthase: EHF33_07010, EHF33_13015.

## Modules complete in this genome
* Molybdenum cofactor biosynthesis, GTP => molybdenum cofactor (M00880)
